Organism: Mus musculus (translated from human by orthology)
Evidence: text mining, prediction, high-throughput screens or automatic expansion of pathway diagrams; not curated as such by hand

Text-mined or predicted regulation:
1. Transcription factors without a cited paper, each regulates transcription of [this gene product]: Ctcf, Esr1, Foxa1, Gata3 [PAZAR, DoRothEA confidence D]; E2f1 [RegNetwork, TRED, DoRothEA confidence D]

Target: Cers3
Identifier: Q1A3B0
Protein name: Ceramide synthase 3